Pathway: Aminoacyl-tRNA biosynthesis - Pleurocapsa sp. PCC 7327
KEGG pathway plp00970
Organism: Pleurocapsa sp. PCC 7327 (Prokaryotes > Bacteria > Cyanobacteriota > Pleurocapsa)
Derived from the reference map by orthology, which does not show that the pathway is active here.
Class: Genetic Information Processing > Translation

Reactions
- L-Tyrosine => L-Tyrosyl-tRNA(Tyr). ATP + L-Tyrosine + tRNA(Tyr) <=> AMP + Diphosphate + L-Tyrosyl-tRNA(Tyr) (R02918, EC 6.1.1.1). Catalysed by tyrosyl-tRNA synthetase: Ple7327_3108.
- L-Alanine => L-Alanyl-tRNA. ATP + L-Alanine + tRNA(Ala) <=> AMP + Diphosphate + L-Alanyl-tRNA (R03038, EC 6.1.1.7). Catalysed by alanyl-tRNA synthetase: Ple7327_2356.
- L-Arginine => L-Arginyl-tRNA(Arg). ATP + L-Arginine + tRNA(Arg) <=> AMP + Diphosphate + L-Arginyl-tRNA(Arg) (R03646, EC 6.1.1.19). Catalysed by arginyl-tRNA synthetase: Ple7327_3857.
- L-Asparagine => L-Asparaginyl-tRNA(Asn). ATP + L-Asparagine + tRNA(Asn) <=> AMP + Diphosphate + L-Asparaginyl-tRNA(Asn) (R03648, EC 6.1.1.22). Catalysed by asparaginyl-tRNA synthetase: Ple7327_3393.
- L-Asparaginyl-tRNA(Asn) => L-Aspartyl-tRNA(Asn). L-Asparaginyl-tRNA(Asn) + L-Glutamate + Orthophosphate + ADP <=> L-Aspartyl-tRNA(Asn) + L-Glutamine + ATP + H2O (R04212, EC 6.3.5.6). Catalysed by aspartyl-tRNA(Asn)/glutamyl-tRNA(Gln) amidotransferase subunit A: Ple7327_0971; aspartyl-tRNA(Asn)/glutamyl-tRNA(Gln) amidotransferase subunit B: Ple7327_1663; aspartyl-tRNA(Asn)/glutamyl-tRNA(Gln) amidotransferase subunit C: Ple7327_0713.
- L-Cysteine => L-Cysteinyl-tRNA(Cys). ATP + L-Cysteine + tRNA(Cys) <=> AMP + Diphosphate + L-Cysteinyl-tRNA(Cys) (R03650, EC 6.1.1.16). Catalysed by cysteinyl-tRNA synthetase: Ple7327_2982, Ple7327_4439.
- Glutaminyl-tRNA => L-Glutamyl-tRNA(Gln). Glutaminyl-tRNA + L-Glutamate + Orthophosphate + ADP <=> L-Glutamyl-tRNA(Gln) + L-Glutamine + ATP + H2O (R03905, EC 6.3.5.7). Catalysed by aspartyl-tRNA(Asn)/glutamyl-tRNA(Gln) amidotransferase subunit A: Ple7327_0971; aspartyl-tRNA(Asn)/glutamyl-tRNA(Gln) amidotransferase subunit B: Ple7327_1663; aspartyl-tRNA(Asn)/glutamyl-tRNA(Gln) amidotransferase subunit C: Ple7327_0713.
- Glycine => Glycyl-tRNA(Gly). ATP + Glycine + tRNA(Gly) <=> AMP + Diphosphate + Glycyl-tRNA(Gly) (R03654, EC 6.1.1.14). Catalysed by glycyl-tRNA synthetase alpha chain: Ple7327_1151; glycyl-tRNA synthetase beta chain: Ple7327_1513.
- L-Histidine => L-Histidyl-tRNA(His). ATP + L-Histidine + tRNA(His) <=> AMP + Diphosphate + L-Histidyl-tRNA(His) (R03655, EC 6.1.1.21). Catalysed by histidyl-tRNA synthetase: Ple7327_0762.
- L-Isoleucine => L-Isoleucyl-tRNA(Ile). ATP + L-Isoleucine + tRNA(Ile) <=> AMP + Diphosphate + L-Isoleucyl-tRNA(Ile) (R03656, EC 6.1.1.5). Catalysed by isoleucyl-tRNA synthetase: Ple7327_2261.
- L-Leucine => L-Leucyl-tRNA. ATP + L-Leucine + tRNA(Leu) <=> AMP + Diphosphate + L-Leucyl-tRNA (R03657, EC 6.1.1.4). Catalysed by leucyl-tRNA synthetase: Ple7327_3352.
- L-Lysine => L-Lysyl-tRNA. ATP + L-Lysine + tRNA(Lys) <=> AMP + Diphosphate + L-Lysyl-tRNA (R03658, EC 6.1.1.6). Catalysed by lysyl-tRNA synthetase, class II: Ple7327_0757.
- L-Methionine => L-Methionyl-tRNA. ATP + L-Methionine + tRNA(Met) <=> AMP + Diphosphate + L-Methionyl-tRNA (R03659, EC 6.1.1.10). Catalysed by methionyl-tRNA synthetase: Ple7327_4303.
- L-Methionyl-tRNA + 10-Formyltetrahydrofolate <=> Tetrahydrofolate + N-Formylmethionyl-tRNA (R03940, EC 2.1.2.9). Catalysed by methionyl-tRNA formyltransferase: Ple7327_1709.
- L-Phenylalanine => L-Phenylalanyl-tRNA(Phe). ATP + L-Phenylalanine + tRNA(Phe) <=> AMP + Diphosphate + L-Phenylalanyl-tRNA(Phe) (R03660, EC 6.1.1.20). Catalysed by phenylalanyl-tRNA synthetase alpha chain: Ple7327_0814; phenylalanyl-tRNA synthetase beta chain: Ple7327_0031.
- L-Proline => L-Prolyl-tRNA(Pro). ATP + L-Proline + tRNA(Pro) <=> AMP + Diphosphate + L-Prolyl-tRNA(Pro) (R03661, EC 6.1.1.15). Catalysed by prolyl-tRNA synthetase: Ple7327_1704.
- L-Serine => L-Seryl-tRNA(Ser). ATP + L-Serine + tRNA(Ser) <=> AMP + Diphosphate + L-Seryl-tRNA(Ser) (R03662, EC 6.1.1.11). Catalysed by seryl-tRNA synthetase: Ple7327_2109.
- L-Threonine => L-Threonyl-tRNA(Thr). ATP + L-Threonine + tRNA(Thr) <=> AMP + Diphosphate + L-Threonyl-tRNA(Thr) (R03663, EC 6.1.1.3). Catalysed by threonyl-tRNA synthetase: Ple7327_2806, Ple7327_3850.
- L-Tryptophan => L-Tryptophanyl-tRNA(Trp). ATP + L-Tryptophan + tRNA(Trp) <=> AMP + Diphosphate + L-Tryptophanyl-tRNA(Trp) (R03664, EC 6.1.1.2). Catalysed by tryptophanyl-tRNA synthetase: Ple7327_2020.
- L-Valine => L-Valyl-tRNA(Val). ATP + L-Valine + tRNA(Val) <=> AMP + Diphosphate + L-Valyl-tRNA(Val) (R03665, EC 6.1.1.9). Catalysed by valyl-tRNA synthetase: Ple7327_3969.
- L-Aspartate => L-Aspartyl-tRNA(Asp). tRNA(Asp) + L-Aspartate + ATP <=> L-Aspartyl-tRNA(Asp) + Diphosphate + AMP (R05577, EC 6.1.1.12). Catalysed by aspartyl-tRNA synthetase: Ple7327_0157.
- L-Glutamate => L-Glutamyl-tRNA(Glu). tRNA(Glu) + L-Glutamate + ATP <=> L-Glutamyl-tRNA(Glu) + Diphosphate + AMP (R05578, EC 6.1.1.17). Catalysed by glutamyl-tRNA synthetase: Ple7327_1818.
- L-Serine => L-Seryl-tRNA(Sec). ATP + L-Serine + tRNA(Sec) <=> AMP + Diphosphate + L-Seryl-tRNA(Sec) (R08218, EC 6.1.1.11). Catalysed by seryl-tRNA synthetase: Ple7327_2109.

Other genes on the map
- Ple7327_0009: tRNA-Ala [K14218]
- Ple7327_4319: tRNA-Ala [K14218]
- Ple7327_2964: tRNA-Ala [K14218]
- Ple7327_2357: tRNA-Arg [K14219]
- Ple7327_0494: tRNA-Arg [K14219]
- Ple7327_2237: tRNA-Arg [K14219]
- Ple7327_3365: tRNA-Asn [K14220]
- Ple7327_0166: tRNA-Asp [K14221]
- Ple7327_0591: tRNA-Cys [K14222]
- Ple7327_2148: tRNA-Gln [K14223]
- Ple7327_0600: tRNA-Glu [K14224]
- Ple7327_2628: tRNA-Gly [K14225]
- Ple7327_1573: tRNA-Gly [K14225]
- Ple7327_0882: tRNA-Gly [K14225]
- Ple7327_4546: tRNA-His [K14226]
- Ple7327_1149: tRNA-Ile [K14227]
- Ple7327_4109: tRNA-Ile [K14227]
- Ple7327_3232: tRNA-Leu [K14228]
- Ple7327_2017: tRNA-Leu [K14228]
- Ple7327_3642: tRNA-Leu [K14228]
- Ple7327_2412: tRNA-Leu [K14228]
- Ple7327_1221: tRNA-Lys [K14229]
- Ple7327_1675: tRNA-Lys [K14229]
- Ple7327_2913: tRNA-Met [K14230]
- Ple7327_0491: tRNA-Met [K14230]
- Ple7327_3285: tRNA-Met [K14230]
- Ple7327_3922: tRNA-Phe [K14231]
- Ple7327_2510: tRNA-Pro [K14232]
- Ple7327_2663: tRNA-Pro [K14232]
- Ple7327_3247: tRNA-Pro [K14232]
- Ple7327_1224: tRNA-Ser [K14233]
- Ple7327_4294: tRNA-Ser [K14233]
- Ple7327_1583: tRNA-Ser [K14233]
- Ple7327_3306: tRNA-Ser [K14233]
- Ple7327_3855: tRNA-Thr [K14234]
- Ple7327_3397: tRNA-Thr [K14234]
- Ple7327_4038: tRNA-Thr [K14234]
- Ple7327_1096: tRNA-Trp [K14235]
- Ple7327_3398: tRNA-Tyr [K14236]
- Ple7327_4084: tRNA-Val [K14237]
- Ple7327_3402: tRNA-Val [K14237]
- Ple7327_2543: tRNA-Val [K14237]
